One subsystem of AGORA2 Bacteroides uniformis ERR2221253, a genome-scale metabolic model of Bacteroides uniformis ERR2221253, version 2.01: 125 reactions and 19 genes.

1. 1-tetradecanoyl-sn-glycerol 3-phosphate O-acyltransferase (n-C12:0), EC 2.3.1.51
   1-acyl-sn-glycerol 3-phosphate(2-) + Dodecanoyl-ACP (n-C12:0ACP) -> acyl carrier protein + 1,2-didodecanoyl-sn-glycerol 3-phosphate  (cytosol)
   Genes: ERR2221253.contigs.RAST.CDS.1524
   MetaNetX MNXR68311

2. 2-methylbutanoyl-CoA[acyl-carrier-protein] transferase, EC 2.3.1.180
   2-methylbutanoyl-CoA(4-) + acyl carrier protein <-> 2-methylbutanoyl-ACP,2-methylbutyryl-ACP + CoA  (cytosol)
   Genes: ERR2221253.contigs.RAST.CDS.2328
   MetaNetX MNXR53357

3. 14-methyl-hexa-decanoyl-ACP[acyl-carrier-protein] transferase, EC 2.3.1.180
   14-methyl-hexa-decanoyl-ACP + CoA <-> acyl carrier protein + fa12coa,Anteiso-C17:0 CoA Anteisoheptadecanoyl-CoA  (cytosol)
   Genes: ERR2221253.contigs.RAST.CDS.2328
   MetaNetX MNXR53361

4. 12-methyl-tetra-decanoyl-ACP[acyl-carrier-protein] transferase, EC 2.3.1.180
   12-methyl-tetra-decanoyl-ACP + CoA <-> acyl carrier protein + fa4coa,Anteiso-C15:0 CoA Anteisopentadecanoyl-CoA  (cytosol)
   Genes: ERR2221253.contigs.RAST.CDS.2328
   MetaNetX MNXR53360

5. 2-methylpropionyl-CoA[acyl-carrier-protein] transferase, EC 2.3.1.180
   acyl carrier protein + isobutyryl-CoA(4-) <-> 2-methylpropionyl-ACP,isobutyryl-ACP + CoA  (cytosol)
   Genes: ERR2221253.contigs.RAST.CDS.2328
   MetaNetX MNXR53359

6. 14-methyl-pentadecanoyl-ACP[acyl-carrier-protein] transferase, EC 2.3.1.180
   14-methyl-pentadecanoyl-ACP + CoA <-> acyl carrier protein + fa6coa,Iso-C16:0 CoA Isohexadecanoyl-CoA  (cytosol)
   Genes: ERR2221253.contigs.RAST.CDS.2328
   MetaNetX MNXR53365

7. 15-methyl-hexa-decanoyl-ACP[acyl-carrier-protein] transferase, EC 2.3.1.180
   15-methyl-hexa-decanoyl-ACP + CoA <-> acyl carrier protein + fa11coa, Iso-C17:0 CoA Isoheptadecanoyl-CoA  (cytosol)
   Genes: ERR2221253.contigs.RAST.CDS.2328
   MetaNetX MNXR53363

8. 13-methyl-tetra-decanoyl-ACP[acyl-carrier-protein] transferase, EC 2.3.1.180
   13-methyl-tetra-decanoyl-ACP + CoA <-> acyl carrier protein + fa3coa,Iso-C15:0 CoA Isopentadecanoyl-CoA  (cytosol)
   Genes: ERR2221253.contigs.RAST.CDS.2328
   MetaNetX MNXR53362

9. 12-methyl-tridecanoyl-ACP[acyl-carrier-protein] transferase, EC 2.3.1.180
   12-methyl-tridecanoyl-ACP + CoA <-> acyl carrier protein + fa1coa,Iso-C14:0 CoA Isotetradecanoyl-CoA  (cytosol)
   Genes: ERR2221253.contigs.RAST.CDS.2328
   MetaNetX MNXR53364

10. 3-methylbutanoyl-CoA[acyl-carrier-protein] transferase, EC 2.3.1.180
   acyl carrier protein + Isovaleryl-CoA <-> 3-methylbutanoyl-ACP,isovaleryl-ACP + CoA  (cytosol)
   Genes: ERR2221253.contigs.RAST.CDS.2328
   MetaNetX MNXR53358

11. hexadecanoyl-ACP[acyl-carrier-protein] transferase, EC 2.3.1.180
   CoA + Palmitoyl-ACP (n-C16:0ACP) <-> acyl carrier protein + Palmitoyl-CoA (n-C16:0CoA)  (cytosol)
   Genes: ERR2221253.contigs.RAST.CDS.2328
   MetaNetX MNXR78083

12. stearyl-ACP[acyl-carrier-protein] transferase, EC 2.3.1.180
   CoA + Octadecanoyl-ACP (n-C18:0ACP) <-> acyl carrier protein + Stearoyl-CoA (n-C18:0CoA)  (cytosol)
   Genes: ERR2221253.contigs.RAST.CDS.2328
   MetaNetX MNXR53368

13. tetradecanoyl-ACP[acyl-carrier-protein] transferase, EC 2.3.1.180
   CoA + Myristoyl-ACP (n-C14:0ACP) <-> acyl carrier protein + Tetradecanoyl-CoA (n-C14:0CoA)  (cytosol)
   Genes: ERR2221253.contigs.RAST.CDS.2328
   MetaNetX MNXR53366

14. myristoyl-1-acylglycerol-3-phosphate O-acyltransferase, EC 2.3.1.51
   1-tetradecanoyl-sn-glycerol 3-phosphate + Tetradecanoyl-CoA (n-C14:0CoA) -> CoA + 1,2-ditetradecanoyl-sn-glycerol 3-phosphate  (cytosol)
   Genes: ERR2221253.contigs.RAST.CDS.1524
   MetaNetX MNXR94333

15. CDP-diacylglycerol synthetase (n-C14:0), EC 2.7.7.41
   CTP + H+ + 1,2-ditetradecanoyl-sn-glycerol 3-phosphate -> CDP-1,2-ditetradecanoylglycerol + Diphosphate  (cytosol)
   Genes: ERR2221253.contigs.RAST.CDS.291
   MetaNetX MNXR82152

16. Phosphatidylglycerol synthase (n-C14:0), EC 2.7.8.5
   CDP-1,2-ditetradecanoylglycerol + Glycerol 3-phosphate -> CMP + H+ + Phosphatidylglycerophosphate (ditetradecanoyl, n-C14:0)  (cytosol)
   Genes: ERR2221253.contigs.RAST.CDS.1550
   MetaNetX MNXR69693

17. phosphatidylglycerol phosphate phosphatase (n-C14:0), EC 3.1.3.27
   H2O + Phosphatidylglycerophosphate (ditetradecanoyl, n-C14:0) -> Phosphatidylglycerol (ditetradecanoyl, n-C14:0) + phosphate  (cytosol)
   Genes: ERR2221253.contigs.RAST.CDS.1552
   MetaNetX MNXR94243

18. myristoyl-cardiolipin synthase, EC 2.7.8.-
   2 Phosphatidylglycerol (ditetradecanoyl, n-C14:0) <-> cardiolipin (tetratetradecanoyl, n-C14:0) + Glycerol  (cytosol)
   Genes: ERR2221253.contigs.RAST.CDS.312 or ERR2221253.contigs.RAST.CDS.3456
   MetaNetX MNXR94338

19. palmitoyl-cardiolipin synthase, EC 2.7.8.-
   2 Phosphatidylglycerol (dihexadecanoyl, n-C16:0) <-> cardiolipin (tetrahexadecanoyl, n-C16:0) + Glycerol  (cytosol)
   Genes: ERR2221253.contigs.RAST.CDS.312 or ERR2221253.contigs.RAST.CDS.3456
   MetaNetX MNXR80553

20. stearoyl-cardiolipin synthase, EC 2.7.8.-
   2 Phosphatidylglycerol (dioctadecanoyl, n-C18:0) <-> cardiolipin (tetraoctadecanoyl, n-C18:0) + Glycerol  (cytosol)
   Genes: ERR2221253.contigs.RAST.CDS.312 or ERR2221253.contigs.RAST.CDS.3456
   MetaNetX MNXR80555

21. anteisopentadecanoyl-cardiolipin synthase, EC 2.7.8.-
   2 Phosphatidylglycerol (12-methyl-tetradecanoyl, anteiso-C15) <-> cardiolipin (12-methyl-tetradecanoyl, anteiso-C15) + Glycerol  (cytosol)
   Genes: ERR2221253.contigs.RAST.CDS.3456 or ERR2221253.contigs.RAST.CDS.312
   MetaNetX MNXR80560

22. anteisoheptadecanoyl-cardiolipin synthase, EC 2.7.8.-
   2 Phosphatidylglycerol (14-methyl-hexadecanoyl, anteiso-C17) <-> cardiolipin (14-methyl-hexadecanoyl, anteiso-C17) + Glycerol  (cytosol)
   Genes: ERR2221253.contigs.RAST.CDS.312 or ERR2221253.contigs.RAST.CDS.3456
   MetaNetX MNXR80557

23. isotetradecanoyl-cardiolipin synthase, EC 2.7.8.-
   2 Phosphatidylglycerol (12-methyltridecanoyl, iso-C14) <-> cardiolipin (12-methyl-tridecanoyl, iso-C14) + Glycerol  (cytosol)
   Genes: ERR2221253.contigs.RAST.CDS.3456 or ERR2221253.contigs.RAST.CDS.312
   MetaNetX MNXR80558

24. isopentadecanoyl-cardiolipin synthase, EC 2.7.8.-
   2 Phosphatidylglycerol (13-methyltetradecanoyl, iso-C15) <-> cardiolipin (13-methyl-tetradecanoyl, iso-C15) + Glycerol  (cytosol)
   Genes: ERR2221253.contigs.RAST.CDS.312 or ERR2221253.contigs.RAST.CDS.3456
   MetaNetX MNXR80559

25. isohexadecanoyl-cardiolipin synthase, EC 2.7.8.-
   2 Phosphatidylglycerol (14-methylpentadecanoyl, iso-C16) <-> cardiolipin (14-methyl-pentadecanoyl, iso-C16) + Glycerol  (cytosol)
   Genes: ERR2221253.contigs.RAST.CDS.312 or ERR2221253.contigs.RAST.CDS.3456
   MetaNetX MNXR80561

26. isoheptadecanoyl-cardiolipin synthase, EC 2.7.8.-
   2 Phosphatidylglycerol (15-methyl-hexadecanoyl, iso-C17) <-> cardiolipin (15-methyl-hexadecanoyl, iso-C17) + Glycerol  (cytosol)
   Genes: ERR2221253.contigs.RAST.CDS.312 or ERR2221253.contigs.RAST.CDS.3456
   MetaNetX MNXR80556

27. Glycerol Kinase, EC 2.7.1.30
   ATP + Glycerol -> ADP + Glycerol 3-phosphate + H+  (cytosol)
   Genes: ERR2221253.contigs.RAST.CDS.3856
   Rhea 21647; KEGG R00847; MetaNetX MNXR100348

28. anteisoheptadecanoyl-glycerol-3-phosphate O-acyltransferase, EC 2.3.1.15
   fa12coa,Anteiso-C17:0 CoA Anteisoheptadecanoyl-CoA + Glycerol 3-phosphate -> 1-anteisoheptadecanoyl-sn-glycerol 3-phosphate (14-methyl-hexadecanoyl, anteiso-C17) + CoA  (cytosol)
   MetaNetX MNXR28663

29. anteisoheptadecanoyl-1-acylglycerol-3-phosphate O-acyltransferase, EC 2.3.1.51
   1-anteisoheptadecanoyl-sn-glycerol 3-phosphate (14-methyl-hexadecanoyl, anteiso-C17) + fa12coa,Anteiso-C17:0 CoA Anteisoheptadecanoyl-CoA -> CoA + 1,2-dianteisoheptadecanoyl-sn-glycerol 3-phosphate (14-methyl-hexadecanoyl, anteiso-C17)  (cytosol)
   Genes: ERR2221253.contigs.RAST.CDS.1524
   MetaNetX MNXR28671

30. anteisoheptadecanoyl-phosphatidate cytidylyltransferase, EC 2.7.7.41
   CTP + H+ + 1,2-dianteisoheptadecanoyl-sn-glycerol 3-phosphate (14-methyl-hexadecanoyl, anteiso-C17) -> CDP-1,2-dianteisoheptadecanoylglycerol (14-methyl-hexadecanoyl, anteiso-C17) + Diphosphate  (cytosol)
   Genes: ERR2221253.contigs.RAST.CDS.291
   MetaNetX MNXR80502

31. anteisoheptadecanoyl-CDPdiacylglycerolsn-glycerol-3-phosphate 3-phosphatidyltransferase, EC 2.7.8.5
   CDP-1,2-dianteisoheptadecanoylglycerol (14-methyl-hexadecanoyl, anteiso-C17) + Glycerol 3-phosphate -> CMP + H+ + Phosphatidylglycerophosphate (14-methyl-hexadecanoyl, anteiso-C17)  (cytosol)
   Genes: ERR2221253.contigs.RAST.CDS.1550
   MetaNetX MNXR28717

32. anteisoheptadecanoyl-Phosphatidylglycerophosphate phosphohydrolase, EC 3.1.3.27
   H2O + Phosphatidylglycerophosphate (14-methyl-hexadecanoyl, anteiso-C17) -> Phosphatidylglycerol (14-methyl-hexadecanoyl, anteiso-C17) + phosphate  (cytosol)
   Genes: ERR2221253.contigs.RAST.CDS.1552
   MetaNetX MNXR28723

33. anteisoheptadecanoyl-CDPdiacylglycerol-serine O-phosphatidyltransferase, EC 2.7.8.8
   CDP-1,2-dianteisoheptadecanoylglycerol (14-methyl-hexadecanoyl, anteiso-C17) + L-serine -> CMP + H+ + Phosphatidylserine (14-methyl-hexadecanoyl, anteiso-C17)  (cytosol)
   Genes: ERR2221253.contigs.RAST.CDS.2799
   MetaNetX MNXR28684

34. anteisoheptadecanoyl-phosphatidylserine decarboxylase, EC 4.1.1.65
   H+ + Phosphatidylserine (14-methyl-hexadecanoyl, anteiso-C17) -> CO2 + Phosphatidylethanolamine (14-methyl-hexadecanoyl, anteiso-C17)  (cytosol)
   Genes: ERR2221253.contigs.RAST.CDS.2798
   MetaNetX MNXR28690

35. isoheptadecanoyl-glycerol-3-phosphate O-acyltransferase, EC 2.3.1.15
   Glycerol 3-phosphate + fa11coa, Iso-C17:0 CoA Isoheptadecanoyl-CoA -> 1-isoheptadecanoyl-sn-glycerol 3-phosphate (15-methyl-hexadecanoyl, iso-C17) + CoA  (cytosol)
   MetaNetX MNXR28662

36. isoheptadecanoyl-1-acylglycerol-3-phosphate O-acyltransferase, EC 2.3.1.51
   1-isoheptadecanoyl-sn-glycerol 3-phosphate (15-methyl-hexadecanoyl, iso-C17) + fa11coa, Iso-C17:0 CoA Isoheptadecanoyl-CoA -> CoA + 1,2-diisoheptadecanoyl-sn-glycerol 3-phosphate (15-methyl-hexadecanoyl, iso-C17)  (cytosol)
   Genes: ERR2221253.contigs.RAST.CDS.1524
   MetaNetX MNXR28672

37. isoheptadecanoyl-phosphatidate cytidylyltransferase, EC 2.7.7.41
   CTP + H+ + 1,2-diisoheptadecanoyl-sn-glycerol 3-phosphate (15-methyl-hexadecanoyl, iso-C17) -> CDP-1,2-diisoheptadecanoylglycerol (15-methyl-hexadecanoyl, iso-C17) + Diphosphate  (cytosol)
   Genes: ERR2221253.contigs.RAST.CDS.291
   MetaNetX MNXR80501

38. isoheptadecanoyl-CDPdiacylglycerolsn-glycerol-3-phosphate 3-phosphatidyltransferase, EC 2.7.8.5
   CDP-1,2-diisoheptadecanoylglycerol (15-methyl-hexadecanoyl, iso-C17) + Glycerol 3-phosphate -> CMP + H+ + Phosphatidylglycerophosphate (15-methyl-hexadecanoyl, iso-C17)  (cytosol)
   Genes: ERR2221253.contigs.RAST.CDS.1550
   MetaNetX MNXR28716

39. isoheptadecanoyl-Phosphatidylglycerophosphate phosphohydrolase, EC 3.1.3.27
   H2O + Phosphatidylglycerophosphate (15-methyl-hexadecanoyl, iso-C17) -> Phosphatidylglycerol (15-methyl-hexadecanoyl, iso-C17) + phosphate  (cytosol)
   Genes: ERR2221253.contigs.RAST.CDS.1552
   MetaNetX MNXR28722

40. isoheptadecanoyl-CDPdiacylglycerol-serine O-phosphatidyltransferase, EC 2.7.8.8
   CDP-1,2-diisoheptadecanoylglycerol (15-methyl-hexadecanoyl, iso-C17) + L-serine -> CMP + H+ + Phosphatidylserine (15-methyl-hexadecanoyl, iso-C17)  (cytosol)
   Genes: ERR2221253.contigs.RAST.CDS.2799
   MetaNetX MNXR28683

41. isoheptadecanoyl-phosphatidylserine decarboxylase, EC 4.1.1.65
   H+ + Phosphatidylserine (15-methyl-hexadecanoyl, iso-C17) -> CO2 + Phosphatidylethanolamine (15-methyl-hexadecanoyl, iso-C17)  (cytosol)
   Genes: ERR2221253.contigs.RAST.CDS.2798
   MetaNetX MNXR28689

42. glycerol-3-phosphate cytidylyltransferase, EC 2.7.7.39
   CTP + Glycerol 3-phosphate + H+ -> CDPglycerol + Diphosphate  (cytosol)
   Genes: ERR2221253.contigs.RAST.CDS.3068
   MetaNetX MNXR99874

43. Glycerol-3-Phosphate Dehydrogenase (NAD), EC 1.1.1.94
   Glycerol 3-phosphate + NAD+ <-> Dihydroxyacetone phosphate + H+ + NADH  (cytosol)
   Genes: ERR2221253.contigs.RAST.CDS.3407
   MetaNetX MNXR2438

44. Alkaline Phosphatase, EC 3.1.3.1
   Dihydroxyacetone phosphate + H2O -> glycerone + phosphate  (cytosol)
   Genes: ERR2221253.contigs.RAST.CDS.785 or ERR2221253.contigs.RAST.CDS.3301 or ERR2221253.contigs.RAST.CDS.3656
   MetaNetX MNXR662

45. glycerol-3-phosphate dehydrogenase (NADP), EC 1.1.1.94
   Glycerol 3-phosphate + NADP+ -> Dihydroxyacetone phosphate + H+ + NADPH  (cytosol)
   Genes: ERR2221253.contigs.RAST.CDS.3407
   Rhea 11099; KEGG R00844; MetaNetX MNXR99877

46. Phosphatidylglycerol synthase (n-C12:0), EC 2.7.8.5
   CDP-1,2-didodecanoylglycerol + Glycerol 3-phosphate -> CMP + H+ + Phosphatidylglycerophosphate (didodecanoyl, n-C12:0)  (cytosol)
   Genes: ERR2221253.contigs.RAST.CDS.1550
   MetaNetX MNXR69692

47. phosphatidylglycerol phosphate phosphatase (n-C14:0), EC 3.1.3.27
   H2O + Phosphatidylglycerophosphate (didodecanoyl, n-C12:0) -> Phosphatidylglycerol (didodecanoyl, n-C12:0) + phosphate  (cytosol)
   Genes: ERR2221253.contigs.RAST.CDS.1552
   MetaNetX MNXR69680

48. Phosphatidylglycerol synthase (n-C14:1), EC 2.7.8.5
   CDP-1,2-ditetradec-7-enoylglycerol + Glycerol 3-phosphate -> CMP + H+ + Phosphatidylglycerophosphate (ditetradec-7-enoyl, n-C14:1)  (cytosol)
   Genes: ERR2221253.contigs.RAST.CDS.1550
   MetaNetX MNXR69694

49. phosphatidylglycerol phosphate phosphatase (n-C14:1), EC 3.1.3.27
   H2O + Phosphatidylglycerophosphate (ditetradec-7-enoyl, n-C14:1) -> Phosphatidylglycerol (ditetradec-7-enoyl, n-C14:1) + phosphate  (cytosol)
   Genes: ERR2221253.contigs.RAST.CDS.1552
   MetaNetX MNXR94244

50. Phosphatidylglycerol synthase (n-C16:0), EC 2.7.8.5
   CDP-1,2-dihexadecanoylglycerol + Glycerol 3-phosphate -> CMP + H+ + Phosphatidylglycerophosphate (dihexadecanoyl, n-C16:0)  (cytosol)
   Genes: ERR2221253.contigs.RAST.CDS.1550
   MetaNetX MNXR69695

51. phosphatidylglycerol phosphate phosphatase (n-C16:0), EC 3.1.3.27
   H2O + Phosphatidylglycerophosphate (dihexadecanoyl, n-C16:0) -> Phosphatidylglycerol (dihexadecanoyl, n-C16:0) + phosphate  (cytosol)
   Genes: ERR2221253.contigs.RAST.CDS.1552
   MetaNetX MNXR69683

52. Phosphatidylglycerol synthase (n-C16:1), EC 2.7.8.5
   CDP-1,2-dihexadec-9-enoylglycerol + Glycerol 3-phosphate -> CMP + H+ + Phosphatidylglycerophosphate (dihexadec-9-enoyl, n-C16:1)  (cytosol)
   Genes: ERR2221253.contigs.RAST.CDS.1550
   MetaNetX MNXR69697

53. phosphatidylglycerol phosphate phosphatase (n-C16:1), EC 3.1.3.27
   H2O + Phosphatidylglycerophosphate (dihexadec-9-enoyl, n-C16:1) -> Phosphatidylglycerol (dihexadec-9-enoyl, n-C16:1) + phosphate  (cytosol)
   Genes: ERR2221253.contigs.RAST.CDS.1552
   MetaNetX MNXR69685

54. Phosphatidylglycerol synthase (n-C18:0), EC 2.7.8.5
   CDP-1,2-dioctadecanoylglycerol + Glycerol 3-phosphate -> CMP + H+ + Phosphatidylglycerophosphate (dioctadecanoyl, n-C18:0)  (cytosol)
   Genes: ERR2221253.contigs.RAST.CDS.1550
   MetaNetX MNXR69698

55. phosphatidylglycerol phosphate phosphatase (n-C18:0), EC 3.1.3.27
   H2O + Phosphatidylglycerophosphate (dioctadecanoyl, n-C18:0) -> Phosphatidylglycerol (dioctadecanoyl, n-C18:0) + phosphate  (cytosol)
   Genes: ERR2221253.contigs.RAST.CDS.1552
   MetaNetX MNXR69686

56. Phosphatidylglycerol synthase (n-C18:1), EC 2.7.8.5
   CDP-1,2-dioctadec-11-enoylglycerol + Glycerol 3-phosphate -> CMP + H+ + Phosphatidylglycerophosphate (dioctadec-11-enoyl, n-C18:1)  (cytosol)
   Genes: ERR2221253.contigs.RAST.CDS.1550
   MetaNetX MNXR69699

57. phosphatidylglycerol phosphate phosphatase (n-C18:1), EC 3.1.3.27
   H2O + Phosphatidylglycerophosphate (dioctadec-11-enoyl, n-C18:1) -> Phosphatidylglycerol (dioctadec-11-enoyl, n-C18:1) + phosphate  (cytosol)
   Genes: ERR2221253.contigs.RAST.CDS.1552
   MetaNetX MNXR69687

58. anteisopentadecanoyl-CDPdiacylglycerolsn-glycerol-3-phosphate 3-phosphatidyltransferase, EC 2.7.8.5
   CDP-1,2-dianteisopentadecanoylglycerol (12-methyl-tetradecanoyl, anteiso-C15) + Glycerol 3-phosphate -> CMP + H+ + Phosphatidylglycerophosphate (12-methyl-tetradecanoyl, anteiso-C15)  (cytosol)
   Genes: ERR2221253.contigs.RAST.CDS.1550
   MetaNetX MNXR28720

59. anteisopentadecanoyl-Phosphatidylglycerophosphate phosphohydrolase, EC 3.1.3.27
   H2O + Phosphatidylglycerophosphate (12-methyl-tetradecanoyl, anteiso-C15) -> Phosphatidylglycerol (12-methyl-tetradecanoyl, anteiso-C15) + phosphate  (cytosol)
   Genes: ERR2221253.contigs.RAST.CDS.1552
   MetaNetX MNXR28726

60. isotetradecanoyl-CDPdiacylglycerolsn-glycerol-3-phosphate 3-phosphatidyltransferase, EC 2.7.8.5
   CDP-1,2-diisotetradecanoylglycerol (12-methyl-tridecanoyl, iso-C14) + Glycerol 3-phosphate -> CMP + H+ + Phosphatidylglycerophosphate (12-methyltridecanoyl, iso-C14)  (cytosol)
   Genes: ERR2221253.contigs.RAST.CDS.1550
   MetaNetX MNXR28718

61. isotetradecanoyl-Phosphatidylglycerophosphate phosphohydrolase, EC 3.1.3.27
   H2O + Phosphatidylglycerophosphate (12-methyltridecanoyl, iso-C14) -> Phosphatidylglycerol (12-methyltridecanoyl, iso-C14) + phosphate  (cytosol)
   Genes: ERR2221253.contigs.RAST.CDS.1552
   MetaNetX MNXR28724

62. isopentadecanoyl-CDPdiacylglycerolsn-glycerol-3-phosphate 3-phosphatidyltransferase, EC 2.7.8.5
   CDP-1,2-diisopentadecanoylglycerol (13-methyl-tetradecanoyl, iso-C15) + Glycerol 3-phosphate -> CMP + H+ + Phosphatidylglycerophosphate (13-methyltetradecanoyl, iso-C15)  (cytosol)
   Genes: ERR2221253.contigs.RAST.CDS.1550
   MetaNetX MNXR28719

63. isopentadecanoyl-Phosphatidylglycerophosphate phosphohydrolase, EC 3.1.3.27
   H2O + Phosphatidylglycerophosphate (13-methyltetradecanoyl, iso-C15) -> Phosphatidylglycerol (13-methyltetradecanoyl, iso-C15) + phosphate  (cytosol)
   Genes: ERR2221253.contigs.RAST.CDS.1552
   MetaNetX MNXR28725

64. isohexadecanoyl-CDPdiacylglycerolsn-glycerol-3-phosphate 3-phosphatidyltransferase, EC 2.7.8.5
   CDP-1,2-diisohexadecanoylglycerol (14-methyl-pentadecanoyl, iso-C16) + Glycerol 3-phosphate -> CMP + H+ + Phosphatidylglycerophosphate (14-methylpentadecanoyl, iso-C16)  (cytosol)
   Genes: ERR2221253.contigs.RAST.CDS.1550
   MetaNetX MNXR28721

65. isohexadecanoyl-Phosphatidylglycerophosphate phosphohydrolase, EC 3.1.3.27
   H2O + Phosphatidylglycerophosphate (14-methylpentadecanoyl, iso-C16) -> Phosphatidylglycerol (14-methylpentadecanoyl, iso-C16) + phosphate  (cytosol)
   Genes: ERR2221253.contigs.RAST.CDS.1552
   MetaNetX MNXR28727

66. Phosphatidylserine syntase (n-C14:0), EC 2.7.8.8
   CDP-1,2-ditetradecanoylglycerol + L-serine -> CMP + H+ + phosphatidylserine (ditetradecanoyl, n-C14:0)  (cytosol)
   Genes: ERR2221253.contigs.RAST.CDS.2799
   MetaNetX MNXR69813

67. Phosphatidylserine decarboxylase (n-C14:0), EC 4.1.1.65
   H+ + phosphatidylserine (ditetradecanoyl, n-C14:0) -> CO2 + phosphatidylethanolamine (ditetradecanoyl, n-C14:0)  (cytosol)
   Genes: ERR2221253.contigs.RAST.CDS.2798
   MetaNetX MNXR69802

68. stearoyl-1-acylglycerol-3-phosphate O-acyltransferase, EC 2.3.1.51
   1-octadecanoyl-sn-glycerol 3-phosphate + Stearoyl-CoA (n-C18:0CoA) -> CoA + 1,2-dioctadecanoyl-sn-glycerol 3-phosphate  (cytosol)
   Genes: ERR2221253.contigs.RAST.CDS.1524
   MetaNetX MNXR94334

69. CDP-diacylglycerol synthetase (n-C18:0), EC 2.7.7.41
   CTP + H+ + 1,2-dioctadecanoyl-sn-glycerol 3-phosphate -> CDP-1,2-dioctadecanoylglycerol + Diphosphate  (cytosol)
   Genes: ERR2221253.contigs.RAST.CDS.291
   MetaNetX MNXR82154

70. Phosphatidylserine syntase (n-C18:0), EC 2.7.8.8
   CDP-1,2-dioctadecanoylglycerol + L-serine -> CMP + H+ + phosphatidylserine (dioctadecanoyl, n-C18:0)  (cytosol)
   Genes: ERR2221253.contigs.RAST.CDS.2799
   MetaNetX MNXR69817

71. Phosphatidylserine decarboxylase (n-C18:0), EC 4.1.1.65
   H+ + phosphatidylserine (dioctadecanoyl, n-C18:0) -> CO2 + phosphatidylethanolamine (dioctadecanoyl, n-C18:0)  (cytosol)
   Genes: ERR2221253.contigs.RAST.CDS.2798
   MetaNetX MNXR69806

72. palmitoyl-1-acylglycerol-3-phosphate O-acyltransferase, EC 2.3.1.51
   1-hexadecanoyl-sn-glycerol 3-phosphate + Palmitoyl-CoA (n-C16:0CoA) -> CoA + 1,2-dihexadecanoyl-sn-glycerol 3-phosphate  (cytosol)
   Genes: ERR2221253.contigs.RAST.CDS.1524
   MetaNetX MNXR94332

73. CDP-diacylglycerol synthetase (n-C16:0), EC 2.7.7.41
   CTP + H+ + 1,2-dihexadecanoyl-sn-glycerol 3-phosphate -> CDP-1,2-dihexadecanoylglycerol + Diphosphate  (cytosol)
   Genes: ERR2221253.contigs.RAST.CDS.291
   MetaNetX MNXR82153

74. Phosphatidylserine syntase (n-C16:0), EC 2.7.8.8
   CDP-1,2-dihexadecanoylglycerol + L-serine -> CMP + H+ + phosphatidylserine (dihexadecanoyl, n-C16:0)  (cytosol)
   Genes: ERR2221253.contigs.RAST.CDS.2799
   MetaNetX MNXR69815

75. Phosphatidylserine decarboxylase (n-C16:0), EC 4.1.1.65
   H+ + phosphatidylserine (dihexadecanoyl, n-C16:0) -> CO2 + phosphatidylethanolamine (dihexadecanoyl, n-C16:0)  (cytosol)
   Genes: ERR2221253.contigs.RAST.CDS.2798
   MetaNetX MNXR69804

76. isotetradecanoyl-1-acylglycerol-3-phosphate O-acyltransferase, EC 2.3.1.51
   1-isotetradecanoyl-sn-glycerol 3-phosphate (12-methyl-tridecanoyl, iso-C14) + fa1coa,Iso-C14:0 CoA Isotetradecanoyl-CoA -> CoA + H+ + 1,2-diisotetradecanoyl-sn-glycerol 3-phosphate (12-methyl-tridecanoyl, iso-C14)  (cytosol)
   Genes: ERR2221253.contigs.RAST.CDS.1524
   MetaNetX MNXR28673

77. isotetradecanoyl-phosphatidate cytidylyltransferase, EC 2.7.7.41
   CTP + H+ + 1,2-diisotetradecanoyl-sn-glycerol 3-phosphate (12-methyl-tridecanoyl, iso-C14) -> CDP-1,2-diisotetradecanoylglycerol (12-methyl-tridecanoyl, iso-C14) + Diphosphate  (cytosol)
   Genes: ERR2221253.contigs.RAST.CDS.291
   MetaNetX MNXR80503

78. isotetradecanoyl-CDPdiacylglycerol-serine O-phosphatidyltransferase, EC 2.7.8.8
   CDP-1,2-diisotetradecanoylglycerol (12-methyl-tridecanoyl, iso-C14) + L-serine -> CMP + H+ + Phosphatidylserine (12-methyl-tridecanoyl, iso-C14)  (cytosol)
   Genes: ERR2221253.contigs.RAST.CDS.2799
   MetaNetX MNXR28685

79. isotetradecanoyl-phosphatidylserine decarboxylase, EC 4.1.1.65
   H+ + Phosphatidylserine (12-methyl-tridecanoyl, iso-C14) -> CO2 + Phosphatidylethanolamine (12-methyl-tridecanoyl, iso-C14)  (cytosol)
   Genes: ERR2221253.contigs.RAST.CDS.2798
   MetaNetX MNXR28691

80. isopentadecanoyl-1-acylglycerol-3-phosphate O-acyltransferase, EC 2.3.1.51
   1-isopentadecanoyl-sn-glycerol 3-phosphate (13-methyl-tetradecanoyl, iso-C15) + fa3coa,Iso-C15:0 CoA Isopentadecanoyl-CoA -> CoA + H+ + 1,2-diisopentadecanoyl-sn-glycerol 3-phosphate (13-methyl-tetradecanoyl, iso-C15)  (cytosol)
   Genes: ERR2221253.contigs.RAST.CDS.1524
   MetaNetX MNXR28674

81. isopentadecanoyl-phosphatidate cytidylyltransferase, EC 2.7.7.41
   CTP + H+ + 1,2-diisopentadecanoyl-sn-glycerol 3-phosphate (13-methyl-tetradecanoyl, iso-C15) -> CDP-1,2-diisopentadecanoylglycerol (13-methyl-tetradecanoyl, iso-C15) + Diphosphate  (cytosol)
   Genes: ERR2221253.contigs.RAST.CDS.291
   MetaNetX MNXR80504

82. isopentadecanoyl-CDPdiacylglycerol-serine O-phosphatidyltransferase, EC 2.7.8.8
   CDP-1,2-diisopentadecanoylglycerol (13-methyl-tetradecanoyl, iso-C15) + L-serine -> CMP + H+ + Phosphatidylserine (13-methyl-tetradecanoyl, iso-C15)  (cytosol)
   Genes: ERR2221253.contigs.RAST.CDS.2799
   MetaNetX MNXR28686

83. isopentadecanoyl-phosphatidylserine decarboxylase, EC 4.1.1.65
   H+ + Phosphatidylserine (13-methyl-tetradecanoyl, iso-C15) -> CO2 + Phosphatidylethanolamine (13-methyl-tetradecanoyl, iso-C15)  (cytosol)
   Genes: ERR2221253.contigs.RAST.CDS.2798
   MetaNetX MNXR28692

84. isohexadecanoyl-1-acylglycerol-3-phosphate O-acyltransferase, EC 2.3.1.51
   1-isohexadecanoyl-sn-glycerol 3-phosphate (14-methyl-pentadecanoyl, iso-C16) + fa6coa,Iso-C16:0 CoA Isohexadecanoyl-CoA -> CoA + H+ + 1,2-diisohexadecanoyl-sn-glycerol 3-phosphate (14-methyl-pentadecanoyl, iso-C16)  (cytosol)
   Genes: ERR2221253.contigs.RAST.CDS.1524
   MetaNetX MNXR28676

85. isohexadecanoyl-phosphatidate cytidylyltransferase, EC 2.7.7.41
   CTP + H+ + 1,2-diisohexadecanoyl-sn-glycerol 3-phosphate (14-methyl-pentadecanoyl, iso-C16) -> CDP-1,2-diisohexadecanoylglycerol (14-methyl-pentadecanoyl, iso-C16) + Diphosphate  (cytosol)
   Genes: ERR2221253.contigs.RAST.CDS.291
   MetaNetX MNXR80506

86. isohexadecanoyl-CDPdiacylglycerol-serine O-phosphatidyltransferase, EC 2.7.8.8
   CDP-1,2-diisohexadecanoylglycerol (14-methyl-pentadecanoyl, iso-C16) + L-serine -> CMP + H+ + Phosphatidylserine (14-methyl-pentadecanoyl, iso-C16)  (cytosol)
   Genes: ERR2221253.contigs.RAST.CDS.2799
   MetaNetX MNXR28688

87. isohexadecanoyl-phosphatidylserine decarboxylase, EC 4.1.1.65
   H+ + Phosphatidylserine (14-methyl-pentadecanoyl, iso-C16) -> CO2 + Phosphatidylethanolamine (14-methyl-pentadecanoyl, iso-C16)  (cytosol)
   Genes: ERR2221253.contigs.RAST.CDS.2798
   MetaNetX MNXR28694

88. anteisopentadecanoyl-1-acylglycerol-3-phosphate O-acyltransferase, EC 2.3.1.51
   1-anteisopentadecanoyl-sn-glycerol 3-phosphate (12-methyl-tetradecanoyl, anteiso-C15) + fa4coa,Anteiso-C15:0 CoA Anteisopentadecanoyl-CoA -> CoA + H+ + 1,2-dianteisopentadecanoyl-sn-glycerol 3-phosphate (12-methyl-tetradecanoyl, anteiso-C15)  (cytosol)
   Genes: ERR2221253.contigs.RAST.CDS.1524
   MetaNetX MNXR28675

89. anteisopentadecanoyl-phosphatidate cytidylyltransferase, EC 2.7.7.41
   CTP + H+ + 1,2-dianteisopentadecanoyl-sn-glycerol 3-phosphate (12-methyl-tetradecanoyl, anteiso-C15) -> CDP-1,2-dianteisopentadecanoylglycerol (12-methyl-tetradecanoyl, anteiso-C15) + Diphosphate  (cytosol)
   Genes: ERR2221253.contigs.RAST.CDS.291
   MetaNetX MNXR80505

90. anteisopentadecanoyl-CDPdiacylglycerol-serine O-phosphatidyltransferase, EC 2.7.8.8
   CDP-1,2-dianteisopentadecanoylglycerol (12-methyl-tetradecanoyl, anteiso-C15) + L-serine -> CMP + H+ + Phosphatidylserine (12-methyl-tetradecanoyl, anteiso-C15)  (cytosol)
   Genes: ERR2221253.contigs.RAST.CDS.2799
   MetaNetX MNXR28687

91. anteisopentadecanoyl-phosphatidylserine decarboxylase, EC 4.1.1.65
   H+ + Phosphatidylserine (12-methyl-tetradecanoyl, anteiso-C15) -> CO2 + Phosphatidylethanolamine (12-methyl-tetradecanoyl, anteiso-C15)  (cytosol)
   Genes: ERR2221253.contigs.RAST.CDS.2798
   MetaNetX MNXR28693

92. CDP-diacylglycerol synthetase (n-C12:0), EC 2.7.7.41
   CTP + H+ + 1,2-didodecanoyl-sn-glycerol 3-phosphate -> CDP-1,2-didodecanoylglycerol + Diphosphate  (cytosol)
   Genes: ERR2221253.contigs.RAST.CDS.291
   MetaNetX MNXR68647

93. Phosphatidylserine syntase (n-C12:0), EC 2.7.8.8
   CDP-1,2-didodecanoylglycerol + L-serine -> CMP + H+ + phosphatidylserine (didodecanoyl, n-C12:0)  (cytosol)
   Genes: ERR2221253.contigs.RAST.CDS.2799
   MetaNetX MNXR69812

94. Phosphatidylserine decarboxylase (n-C12:0), EC 4.1.1.65
   H+ + phosphatidylserine (didodecanoyl, n-C12:0) -> CO2 + phosphatidylethanolamine (didodecanoyl, n-C12:0)  (cytosol)
   Genes: ERR2221253.contigs.RAST.CDS.2798
   MetaNetX MNXR84034

95. 1-tetradecanoyl-sn-glycerol 3-phosphate O-acyltransferase (n-C14:0), EC 2.3.1.51
   1-tetradecanoyl-sn-glycerol 3-phosphate + Myristoyl-ACP (n-C14:0ACP) -> acyl carrier protein + 1,2-ditetradecanoyl-sn-glycerol 3-phosphate  (cytosol)
   Genes: ERR2221253.contigs.RAST.CDS.1524
   MetaNetX MNXR81582

96. 1-tetradec-7-enoyl-sn-glycerol 3-phosphate O-acyltransferase (n-C14:1), EC 2.3.1.51
   1-tetradec-7-enoyl-sn-glycerol 3-phosphate + cis-tetradec-7-enoyl-[acyl-carrier protein] (n-C14:1) -> acyl carrier protein + 1,2-ditetradec-7-enoyl-sn-glycerol 3-phosphate  (cytosol)
   Genes: ERR2221253.contigs.RAST.CDS.1524
   MetaNetX MNXR68313

97. CDP-diacylglycerol synthetase (n-C14:1), EC 2.7.7.41
   CTP + H+ + 1,2-ditetradec-7-enoyl-sn-glycerol 3-phosphate -> CDP-1,2-ditetradec-7-enoylglycerol + Diphosphate  (cytosol)
   Genes: ERR2221253.contigs.RAST.CDS.291
   MetaNetX MNXR68649

98. Phosphatidylserine syntase (n-C14:1), EC 2.7.8.8
   CDP-1,2-ditetradec-7-enoylglycerol + L-serine -> CMP + H+ + phosphatidylserine (ditetradec-7-enoyl, n-C14:1)  (cytosol)
   Genes: ERR2221253.contigs.RAST.CDS.2799
   MetaNetX MNXR69814

99. Phosphatidylserine decarboxylase (n-C14:1), EC 4.1.1.65
   H+ + phosphatidylserine (ditetradec-7-enoyl, n-C14:1) -> CO2 + phosphatidylethanolamine (ditetradec-7-enoyl, n-C14:1)  (cytosol)
   Genes: ERR2221253.contigs.RAST.CDS.2798
   MetaNetX MNXR94266

100. 1-hexadecanoyl-sn-glycerol 3-phosphate O-acyltransferase (n-C16:0), EC 2.3.1.51
   1-hexadecanoyl-sn-glycerol 3-phosphate + Palmitoyl-ACP (n-C16:0ACP) -> acyl carrier protein + 1,2-dihexadecanoyl-sn-glycerol 3-phosphate  (cytosol)
   Genes: ERR2221253.contigs.RAST.CDS.1524
   MetaNetX MNXR81583

101. 1-hexadec-7-enoyl-sn-glycerol 3-phosphate O-acyltransferase (n-C16:1), EC 2.3.1.51
   1-hexadec-9-enoyl-sn-glycerol 3-phosphate + cis-hexadec-9-enoyl-[acyl-carrier protein] (n-C16:1) -> acyl carrier protein + 1,2-dihexadec-9-enoyl-sn-glycerol 3-phosphate  (cytosol)
   Genes: ERR2221253.contigs.RAST.CDS.1524
   MetaNetX MNXR81585

102. CDP-diacylglycerol synthetase (n-C16:1), EC 2.7.7.41
   CTP + H+ + 1,2-dihexadec-9-enoyl-sn-glycerol 3-phosphate -> CDP-1,2-dihexadec-9-enoylglycerol + Diphosphate  (cytosol)
   Genes: ERR2221253.contigs.RAST.CDS.291
   MetaNetX MNXR68652

103. Phosphatidylserine syntase (n-C16:1), EC 2.7.8.8
   CDP-1,2-dihexadec-9-enoylglycerol + L-serine -> CMP + H+ + phosphatidylserine (dihexadec-9-enoyl, n-C16:1)  (cytosol)
   Genes: ERR2221253.contigs.RAST.CDS.2799
   MetaNetX MNXR69816

104. Phosphatidylserine decarboxylase (n-C16:1), EC 4.1.1.65
   H+ + phosphatidylserine (dihexadec-9-enoyl, n-C16:1) -> CO2 + phosphatidylethanolamine (dihexadec-9enoyl, n-C16:1)  (cytosol)
   Genes: ERR2221253.contigs.RAST.CDS.2798
   MetaNetX MNXR84036

105. 1-octadecanoyl-sn-glycerol 3-phosphate O-acyltransferase (n-C18:0), EC 2.3.1.51
   1-octadecanoyl-sn-glycerol 3-phosphate + Octadecanoyl-ACP (n-C18:0ACP) -> acyl carrier protein + 1,2-dioctadecanoyl-sn-glycerol 3-phosphate  (cytosol)
   Genes: ERR2221253.contigs.RAST.CDS.1524
   MetaNetX MNXR81586

106. 1-octadec-7-enoyl-sn-glycerol 3-phosphate O-acyltransferase (n-C18:1), EC 2.3.1.51
   1-octadec-11-enoyl-sn-glycerol 3-phosphate + cis-octadec-11-enoyl-[acyl-carrier protein] (n-C18:1) -> acyl carrier protein + 1,2-dioctadec-11-enoyl-sn-glycerol 3-phosphate  (cytosol)
   Genes: ERR2221253.contigs.RAST.CDS.1524
   MetaNetX MNXR81588

107. CDP-diacylglycerol synthetase (n-C18:1), EC 2.7.7.41
   CTP + H+ + 1,2-dioctadec-11-enoyl-sn-glycerol 3-phosphate -> CDP-1,2-dioctadec-11-enoylglycerol + Diphosphate  (cytosol)
   Genes: ERR2221253.contigs.RAST.CDS.291
   MetaNetX MNXR68654

108. Phosphatidylserine syntase (n-C18:1), EC 2.7.8.8
   CDP-1,2-dioctadec-11-enoylglycerol + L-serine -> CMP + H+ + phosphatidylserine (dioctadec-11-enoyl, n-C18:1)  (cytosol)
   Genes: ERR2221253.contigs.RAST.CDS.2799
   MetaNetX MNXR69818

109. Phosphatidylserine decarboxylase (n-C18:1), EC 4.1.1.65
   H+ + phosphatidylserine (dioctadec-11-enoyl, n-C18:1) -> CO2 + phosphatidylethanolamine (dioctadec-11-enoyl, n-C18:1)  (cytosol)
   Genes: ERR2221253.contigs.RAST.CDS.2798
   MetaNetX MNXR69807

110. diacylglycerol kinase (n-C12:0), EC 2.7.1.107
   1,2-Diacyl-sn-glycerol (didodecanoyl, n-C12:0) + ATP -> ADP + H+ + 1,2-didodecanoyl-sn-glycerol 3-phosphate  (cytosol)
   Genes: ERR2221253.contigs.RAST.CDS.2464
   MetaNetX MNXR94179

111. diacylglycerol kinase (n-C14:0), EC 2.7.1.107
   1,2-Diacyl-sn-glycerol (ditetradecanoyl, n-C14:0) + ATP -> ADP + H+ + 1,2-ditetradecanoyl-sn-glycerol 3-phosphate  (cytosol)
   Genes: ERR2221253.contigs.RAST.CDS.2464
   MetaNetX MNXR94180

112. diacylglycerol kinase (n-C14:1), EC 2.7.1.107
   1,2-Diacyl-sn-glycerol (ditetradec-7-enoyl, n-C14:1) + ATP -> ADP + H+ + 1,2-ditetradec-7-enoyl-sn-glycerol 3-phosphate  (cytosol)
   Genes: ERR2221253.contigs.RAST.CDS.2464
   MetaNetX MNXR94181

113. diacylglycerol kinase (n-C16:0), EC 2.7.1.107
   1,2-Diacyl-sn-glycerol (dihexadecanoyl, n-C16:0) + ATP -> ADP + H+ + 1,2-dihexadecanoyl-sn-glycerol 3-phosphate  (cytosol)
   Genes: ERR2221253.contigs.RAST.CDS.2464
   MetaNetX MNXR82117

114. diacylglycerol kinase (n-C16:1), EC 2.7.1.107
   1,2-Diacyl-sn-glycerol (dihexadec-9-enoyl, n-C16:1) + ATP -> ADP + H+ + 1,2-dihexadec-9-enoyl-sn-glycerol 3-phosphate  (cytosol)
   Genes: ERR2221253.contigs.RAST.CDS.2464
   MetaNetX MNXR94182

115. diacylglycerol kinase (n-C18:0), EC 2.7.1.107
   1,2-Diacyl-sn-glycerol (dioctadecanoyl, n-C18:0) + ATP -> ADP + H+ + 1,2-dioctadecanoyl-sn-glycerol 3-phosphate  (cytosol)
   Genes: ERR2221253.contigs.RAST.CDS.2464
   MetaNetX MNXR94183

116. diacylglycerol kinase (n-C18:1), EC 2.7.1.107
   1,2-Diacyl-sn-glycerol (dioctadec-11-enoyl, n-C18:1) + ATP -> ADP + H+ + 1,2-dioctadec-11-enoyl-sn-glycerol 3-phosphate  (cytosol)
   Genes: ERR2221253.contigs.RAST.CDS.2464
   MetaNetX MNXR94184

117. Glycerophosphodiester Phosphodiesterase (Glycerophosphocholine), EC 3.1.4.2, 3.1.4.46
   sn-Glycero-3-phosphocholine + H2O -> Choline + Glycerol 3-phosphate + H+  (cytosol)
   Genes: ERR2221253.contigs.RAST.CDS.4147 or ERR2221253.contigs.RAST.CDS.1635 or ERR2221253.contigs.RAST.CDS.1953
   Rhea 16064; KEGG R01030; MetaNetX MNXR100410

118. Glycerophosphodiester phosphodiesterase (Glycerophosphoethanolamine), EC 3.1.4.46
   sn-Glycero-3-phosphoethanolamine + H2O -> Ethanolamine + Glycerol 3-phosphate + H+  (cytosol)
   Genes: ERR2221253.contigs.RAST.CDS.1635 or ERR2221253.contigs.RAST.CDS.1953 or ERR2221253.contigs.RAST.CDS.4147
   MetaNetX MNXR2803

119. Glycerophosphodiester phosphodiesterase (Glycerophosphoglycerol), EC 3.1.4.46
   Glycerophosphoglycerol + H2O -> Glycerol 3-phosphate + Glycerol + H+  (cytosol)
   Genes: ERR2221253.contigs.RAST.CDS.1953 or ERR2221253.contigs.RAST.CDS.1635 or ERR2221253.contigs.RAST.CDS.4147
   MetaNetX MNXR69183

120. anteisoheptadecanoyl-Diacylglycerol kinase, EC 2.7.1.107
   1,2-Dianteisoheptadecanoyl-sn-glycerol + ATP -> ADP + H+ + 1,2-dianteisoheptadecanoyl-sn-glycerol 3-phosphate (14-methyl-hexadecanoyl, anteiso-C17)  (cytosol)
   Genes: ERR2221253.contigs.RAST.CDS.2464
   MetaNetX MNXR28711

121. anteisopentadecanoyl-Diacylglycerol kinase, EC 2.7.1.107
   1,2-Dianteisopentadecanoyl-sn-glycerol + ATP -> ADP + H+ + 1,2-dianteisopentadecanoyl-sn-glycerol 3-phosphate (12-methyl-tetradecanoyl, anteiso-C15)  (cytosol)
   Genes: ERR2221253.contigs.RAST.CDS.2464
   MetaNetX MNXR28714

122. isoheptadecanoyl-Diacylglycerol kinase, EC 2.7.1.107
   1,2-Diisoheptadecanoyl-sn-glycerol + ATP -> ADP + H+ + 1,2-diisoheptadecanoyl-sn-glycerol 3-phosphate (15-methyl-hexadecanoyl, iso-C17)  (cytosol)
   Genes: ERR2221253.contigs.RAST.CDS.2464
   MetaNetX MNXR28710

123. isohexadecanoyl-Diacylglycerol kinase, EC 2.7.1.107
   1,2-Diisohexadecanoyl-sn-glycerol + ATP -> ADP + H+ + 1,2-diisohexadecanoyl-sn-glycerol 3-phosphate (14-methyl-pentadecanoyl, iso-C16)  (cytosol)
   Genes: ERR2221253.contigs.RAST.CDS.2464
   MetaNetX MNXR28715

124. isopentadecanoyl-Diacylglycerol kinase, EC 2.7.1.107
   1,2-Diisopentadecanoyl-sn-glycerol + ATP -> ADP + H+ + 1,2-diisopentadecanoyl-sn-glycerol 3-phosphate (13-methyl-tetradecanoyl, iso-C15)  (cytosol)
   Genes: ERR2221253.contigs.RAST.CDS.2464
   MetaNetX MNXR28713

125. isotetradecanoyl-Diacylglycerol kinase, EC 2.7.1.107
   1,2-Diisotetradecanoyl-sn-glycerol + ATP -> ADP + H+ + 1,2-diisotetradecanoyl-sn-glycerol 3-phosphate (12-methyl-tridecanoyl, iso-C14)  (cytosol)
   Genes: ERR2221253.contigs.RAST.CDS.2464
   MetaNetX MNXR28712

Subsystem: Glycerophospholipid metabolism